Scavenging by Class B Receptors

Organism: Gallus gallus
Source: Reactome R-GGA-3000471; GO: receptor-mediated endocytosis (GO:0006898)

Inferred computationally, by protein orthology, from the curated human pathway; names of forms and residue numbers follow that pathway's proteins.

Parent pathway: Binding and Uptake of Ligands by Scavenger Receptors

Evidence (PubMed): 19388903, 16712941

Steps, following the curated links (steps without a link are placed after those that make their inputs):

Reaction 1: SCARB1 (SR-BI, CLA-1) binds ligands
Reaction: SCARB1-2 [plasma membrane] + Ligands of SR-BI [extracellular region] → SCARB1:Ligand [plasma membrane]
Where:
  Ligands of SR-BI = any of LDL, acetylated LDL, oxidized LDL, spherical HDL, LPS
  LDL = complex of 690 PL, 1500 CHEST, APOB(28-4563), 670 CHOL, 170 TAGs
  PL = phospholipid
  CHEST = cholesteryl ester
  CHOL = cholesterol
  TAGs = triglyceride
  acetylated LDL = complex of 690 PL, 1500 CHEST, AcK-APOB(28-4563), 670 CHOL, 170 TAGs
  AcK-APOB(28-4563): with N6-acetyl-L-lysine
  oxidized LDL = complex of 690 PL, hydroperoxy fatty acid, 1500 CHEST, 7-ketocholesterol, 670 CHOL, 170 TAGs, 10xdHF-10xglutamyl semialdehyde (Pro)-6xL-tyrosine residue-3xOxoH-2xmodified L-lysine residue-N'-formyl-L-kynurenine-APOB(28-4563), hydroxy fatty acid, lysoPC
  10xdHF-10xglutamyl semialdehyde (Pro)-6xL-tyrosine residue-3xOxoH-2xmodified L-lysine residue-N'-formyl-L-kynurenine-APOB(28-4563): with L-tyrosine residue at 2665, L-tyrosine residue at 2845, L-tyrosine residue at 4019, L-tyrosine residue at 4531, L-tyrosine residue at 680, L-tyrosine residue at 883, N'-formyl-L-kynurenine at 583, Oxohistidine (from histidine) at 2507, Oxohistidine (from histidine) at 4529, Oxohistidine (from histidine) at 596, dihydroxyphenylalanine (Phe) at 1020, dihydroxyphenylalanine (Phe) at 144, dihydroxyphenylalanine (Phe) at 276, dihydroxyphenylalanine (Phe) at 3295, dihydroxyphenylalanine (Phe) at 3923, dihydroxyphenylalanine (Phe) at 3926, 2 x dihydroxyphenylalanine (Phe) at 4380, dihydroxyphenylalanine (Phe) at 4451, dihydroxyphenylalanine (Phe) at 56, glutamyl semialdehyde (Pro) at 1007, glutamyl semialdehyde (Pro) at 145, glutamyl semialdehyde (Pro) at 2620, glutamyl semialdehyde (Pro) at 2659, glutamyl semialdehyde (Pro) at 3262, glutamyl semialdehyde (Pro) at 3293, glutamyl semialdehyde (Pro) at 3310, glutamyl semialdehyde (Pro) at 3593, glutamyl semialdehyde (Pro) at 65, glutamyl semialdehyde (Pro) at 663, modified L-lysine residue at 2195, modified L-lysine residue at 2208
  lysoPC = lysophosphatidylcholine
  spherical HDL = complex of 4 APOA1(25-267), 140 PL, 160 CHEST, 40 CHOL, 20 TAGs
  LPS = lipopolysaccharide
  SCARB1:Ligand = complex of SCARB1-2, Ligands of SR-BI
Evidence (PubMed): 12651854, 15576377, 9211901, 12138091, 9409200, 10103054, 11861652, 9254056
Followed by: step 2

Reaction 2: SCARB1:ligand is endocytosed
Reaction: SCARB1:Endocytosed Ligand [plasma membrane] → SCARB1:Endocytosed Ligand [endocytic vesicle membrane]
Where:
  SCARB1:Endocytosed Ligand = complex of Endocytosed Ligands of SR-BI, SCARB1-2
  Endocytosed Ligands of SR-BI = any of LDL, acetylated LDL, oxidized LDL, LPS
Evidence (PubMed): 15576377, 12651854, 17710648, 15866482, 9211901, 9409200, 10103054, 14726519, 9148942, 16368683, 17876058, 16488891

Reaction 3: CD5L (AIM) binds damage-associated patterns (DAMPs)
Reaction: DAMP ligand of CD5L + Homologues of CD5L → CD5L:DAMP ligand
Location: extracellular region
Where:
  DAMP ligand of CD5L = any of HMGB1, PRDX1, S100A9 (S100F)
  Homologues of CD5L = any of LOC101747860, LOC121106432, A0A8V1AA90
  CD5L:DAMP ligand = complex of DAMP ligand of CD5L, Homologues of CD5L
Evidence (PubMed): 20519120, 34525359, 38006711, 26726878, 23562157, 39477921, 39333069, 30324136

Reaction 4: CD5L (AIM) binds bacterial ligands
Reaction: LPS,LTA + Homologues of CD5L → CD5L:Bacterial ligand
Location: extracellular region
Where:
  LPS,LTA = any of LPS, LTA
  LTA = lipoteichoic acid
  CD5L:Bacterial ligand = complex of LPS,LTA, Homologues of CD5L
Evidence (PubMed): 24583716, 20519120, 16030018, 23562157, 39477921, 39333069, 30324136

Reaction 5: Platelet glycoprotein IV:ligand (CD36:ligand) is endocytosed
Reaction: Platelet glycoprotein IV:Ligand [plasma membrane] → Platelet glycoprotein IV:Ligand [endocytic vesicle membrane]
Where:
  Platelet glycoprotein IV:Ligand = complex of Ligands of CD36, 4xPalmC-CD36
  Ligands of CD36 = any of oxidized LDL, zymosan, LTA, oxidised phospholipid, PS, PI, spherical HDL, LCFAs
  zymosan = (1->3)-beta-D-glucan
  PS = 3-sn-phosphatidyl-L-serine
  PI = 1-phosphatidyl-1D-myo-inositol(1-)
  LCFAs = long-chain fatty acid
  4xPalmC-CD36: with S-palmitoyl-L-cysteine at 3, S-palmitoyl-L-cysteine at 464, S-palmitoyl-L-cysteine at 466, S-palmitoyl-L-cysteine at 7
Evidence (PubMed): 18558917, 19740737, 17876058, 12947091, 18458151

Genes (10): A0A8V1AA90, APOA1, APOB, CD36, HMGB1, LOC101747860, LOC121106432, PRDX1, S100F, SCARB1